A KEGG organism pathway
Organism: Formicincola oecophyllae (Prokaryotes > Bacteria > Alphaproteobacteria > Formicincola)
Genes are placed on KEGG's reference pathway by orthology. The organism may not use every step.

Reactions:
- L-Methionine => S-Adenosyl-L-methionine. Orthophosphate + Diphosphate + S-Adenosyl-L-methionine <=> ATP + L-Methionine + H2O (R00177, EC 2.5.1.6). Catalysed by S-adenosylmethionine synthetase: E3E12_02840.
- 3-Dehydroshikimate => 3,5-Dehydroshikimate. 3-Dehydroshikimate + NADP+ <=> 3,5-Dehydroshikimate + NADPH + H+ (R12885, EC 1.1.1.25). Catalysed by shikimate dehydrogenase: aroE (E3E12_00440).

This pathway is Biosynthesis of various plant secondary metabolites - Formicincola oecophyllae.
KEGG pathway swf00999
Class: Metabolism > Biosynthesis of other secondary metabolites
